1776387.3 (emmamglass/ProbioticsAndWomensHealth): Selenocompound metabolism
Organism: Peptoniphilus raoultii
5 reactions and 12 genes.
The model file names no subsystems; reactions are grouped by the subsystem or pathway that their identifiers have in BiGG, VMH, KEGG or MetaCyc, so a group may be only a fragment of its pathway.
Gene identifiers with a prefix, such as phar:NCTC13077_00278, appear to be sequence matches in KEGG and can belong to other species.

1. Hydrogen selenide:NADP+ oxidoreductase, EC 1.8.1.-, 1.8.1.9
   Selenite + 3 NADPH + 4 H+ <=> Selenide + 3 H2O + 3 NADP  (cytosol)
   Genes: phar:NCTC13077_00278 or kyr:CVV65_01460 or ccun:CCUN_1331 or phar:NCTC13077_00391

2. methaneselenol:NADP+ oxidoreductase, EC 1.8.1.9
   Methylselenic acid + 2 NADPH + 3 H+ <=> Methaneselenol + 2 H2O + 2 NADP  (cytosol)
   Genes: phar:NCTC13077_00278 or kyr:CVV65_01460 or ccun:CCUN_1331 or phar:NCTC13077_00391

3. ATP:selenate adenylyltransferase, EC 2.7.7.4
   Selenate + ATP <=> PPi + Adenylylselenate  (cytosol)
   Genes: nmv:NITMOv2_0338 or rpc:RPC_4017 or pmob:HG718_01310 or brk:CWS35_01960 or gak:X907_0578 or mgry:MSR1_17420

4. Selenocystathionine L-homocysteine-lyase (deaminating), EC 4.4.1.8
   Selenocystathionine + H2O <=> Selenohomocysteine + NH3 + Pyruvate  (cytosol)
   Genes: tphg:FUT81_13720

5. 5-methyltetrahydropteroyltri-L-glutamate:L-selenohomocysteine Se-methyltransferase, EC 2.1.1.13, 2.1.1.14
   5-Methyltetrahydropteroyltri-L-glutamate + Selenohomocysteine <=> Tetrahydropteroyltri-L-glutamate + Selenomethionine  (cytosol)
   Genes: daa:AKL17_2636

Genes: phar:NCTC13077_00278, kyr:CVV65_01460, ccun:CCUN_1331, phar:NCTC13077_00391, nmv:NITMOv2_0338, rpc:RPC_4017, pmob:HG718_01310, brk:CWS35_01960, gak:X907_0578, mgry:MSR1_17420, tphg:FUT81_13720, daa:AKL17_2636